# Roseburia intestinalis NB2A 31_NB

Carbohydrate-active enzymes of this genome, by CAZy family (locus or protein name [GenBank protein]).
Taxonomy ID: 166486
Lineage: cellular organisms; Bacteria; Bacillati; Bacillota; Clostridia; Lachnospirales; Lachnospiraceae; Roseburia
Glycoside Hydrolases (GH) in 109 proteins; GlycosylTransferases (GT) in 57 proteins; Carbohydrate Esterases (CE) in 10 proteins; Carbohydrate-Binding Modules (CBM) in 26 proteins

GH1 (1): M5E85_05185 [UQT31643.1]
GH2 (9): M5E85_12560 [UQT29523.1]; M5E85_13770 [UQT29744.1]; M5E85_07290 [UQT32040.1]; M5E85_15520 [UQT30063.1]; M5E85_00630 [UQT30800.1]; M5E85_13725 [UQT29736.1]; M5E85_10395 [UQT29116.1]; M5E85_13670 (UidA) [UQT29726.1]; M5E85_05595 [UQT31725.1]
GH3 (10): M5E85_00865 [UQT30836.1]; M5E85_05510 [UQT31708.1]; M5E85_07180 [UQT32021.1]; M5E85_00060 [UQT30699.1]; M5E85_00990 [UQT30860.1]; M5E85_03985 [UQT31417.1]; M5E85_04890 [UQT31585.1]; M5E85_00870 [UQT30837.1]; M5E85_03965 [UQT31413.1]; M5E85_16720 (BglX) [UQT30283.1]
GH5 (1): M5E85_06875 (fragment) [UQT31963.1]
GH8 (1): M5E85_05540 [UQT31714.1]
GH13 (7): M5E85_09945 [UQT29031.1]; M5E85_14055 [UQT29798.1]; M5E85_18260 (GtfA) [UQT30565.1]; M5E85_18580 [UQT30625.1]; M5E85_05270 [UQT31660.1]; M5E85_02305 [UQT31102.1]; M5E85_18245 [UQT30562.1]
GH18 (1): M5E85_17915 [UQT30497.1]
GH20 (1): M5E85_00995 [UQT30861.1]
GH23 (3): M5E85_04085 [UQT31437.1]; M5E85_17275 [UQT30379.1]; M5E85_17520 [UQT30425.1]
GH24 (1): M5E85_04590 [UQT31531.1]
GH25 (1): M5E85_14980 [UQT29958.1]
GH27 (1): M5E85_13660 [UQT29724.1]
GH28 (1): M5E85_08705 [UQT32314.1]
GH29 (1): M5E85_08310 [UQT32236.1]
GH31 (4): M5E85_15465 [UQT30052.1]; M5E85_05265 [UQT31659.1]; M5E85_07175 (YicI) [UQT32020.1]; M5E85_10900 [UQT29208.1]
GH32 (1): M5E85_18255 [UQT30564.1]
GH35 (1): M5E85_13680 [UQT29728.1]
GH36 (3): M5E85_07305 [UQT32043.1]; M5E85_18240 [UQT30561.1]; M5E85_05135 [UQT31633.1]
GH38 (3): M5E85_10400 [UQT29117.1]; M5E85_00980 [UQT30858.1]; M5E85_00935 [UQT30850.1]
GH39 (1): M5E85_18695 [UQT30642.1]
GH42 (2): M5E85_08305 [UQT32235.1]; M5E85_05500 [UQT31706.1]
GH43 (5): M5E85_14965 [UQT29955.1]; M5E85_14955 [UQT29953.1]; M5E85_18690 [UQT30641.1]; M5E85_13675 [UQT29727.1]; M5E85_18730 [UQT32558.1]
GH43+CBM91 (6): M5E85_03925 [UQT31405.1]; M5E85_18830 [UQT30662.1]; M5E85_05555 [UQT31717.1]; M5E85_08695 [UQT32312.1]; M5E85_09340 [UQT32433.1]; M5E85_08690 [UQT32311.1]
GH51 (5): M5E85_10435 [UQT29124.1]; M5E85_14950 [UQT29952.1]; M5E85_14820 [UQT29926.1]; M5E85_18680 [UQT30639.1]; M5E85_18765 [UQT30651.1]
GH53 (2): M5E85_05600 [UQT31726.1]; M5E85_05505 [UQT31707.1]
GH53+CBM61 (1): M5E85_00900 [UQT30843.1]
GH65 (1): M5E85_05255 [UQT31657.1]
GH74 (1): M5E85_10905 [UQT29209.1]
GH77 (2): M5E85_02285 (MalQ) [UQT31099.1]; M5E85_07405 (MalQ) [UQT32062.1]
GH78 (1): M5E85_13740 [UQT29739.1]
GH85+CBM32 (1): M5E85_00940 [UQT30851.1]
GH88 (1): M5E85_13735 [UQT29738.1]
GH94 (3): M5E85_10355 [UQT29108.1]; M5E85_03820 [UQT31384.1]; M5E85_10360 [UQT29109.1]
GH105 (1): M5E85_08830 [UQT32338.1]
GH112 (1): M5E85_08500 (GnpA) [UQT32274.1]
GH113 (1): M5E85_05125 [UQT31631.1]
GH115 (1): M5E85_05545 [UQT31715.1]
GH120 (1): M5E85_18740 [UQT30646.1]
GH125 (1): M5E85_00930 [UQT30849.1]
GH127 (2): M5E85_13665 [UQT29725.1]; M5E85_14840 [UQT29930.1]
GH130 (3): M5E85_05165 [UQT31639.1]; M5E85_05170 [UQT31640.1]; M5E85_00965 [UQT32451.1]
GH133 (1): M5E85_02340 [UQT31107.1]
GH136 (1): M5E85_08525 [UQT32278.1]
GH166 (1): M5E85_15970 [UQT30150.1]
GH172 (1): M5E85_12350 [UQT29484.1]
GH190 (1): M5E85_05060 [UQT31618.1]
GHnc (2): M5E85_11510 [UQT29326.1]; M5E85_03425 [UQT31310.1]
GT2 (22): M5E85_14295 [UQT29845.1]; M5E85_03615 [UQT31347.1]; M5E85_03570 [UQT31338.1]; M5E85_03540 [UQT31333.1]; M5E85_03670 [UQT31356.1]; M5E85_07860 [UQT32150.1]; M5E85_16280 [UQT30199.1]; M5E85_03395 [UQT31304.1]; M5E85_03665 [UQT31355.1]; M5E85_14140 [UQT29814.1]; M5E85_16190 [UQT30181.1]; M5E85_07870 [UQT32152.1]; M5E85_07890 [UQT32156.1]; M5E85_16365 [UQT30216.1]; M5E85_14125 [UQT29811.1]; M5E85_14010 [UQT29790.1]; M5E85_16180 [UQT30179.1]; M5E85_14300 [UQT29846.1]; M5E85_01575 [UQT30970.1]; M5E85_16335 [UQT30210.1]; M5E85_03575 [UQT31339.1]; M5E85_03430 [UQT31311.1]
GT2+GT2 (2): M5E85_14145 [UQT29815.1]; M5E85_14155 [UQT29817.1]
GT4 (6): M5E85_03370 [UQT31299.1]; M5E85_07855 [UQT32149.1]; M5E85_03365 [UQT31298.1]; M5E85_07840 (PelF) [UQT32146.1]; M5E85_03375 [UQT31300.1]; M5E85_03535 [UQT31332.1]
GT5 (2): M5E85_09385 (GlgA) [UQT32442.1]; M5E85_08185 (GlgA) [UQT32213.1]
GT11 (1): M5E85_14225 [UQT29831.1]
GT23 (1): M5E85_14215 [UQT29829.1]
GT26 (1): M5E85_14210 [UQT29828.1]
GT28 (2): M5E85_17795 [UQT30474.1]; M5E85_14850 [UQT29932.1]
GT35 (2): M5E85_04055 [UQT31431.1]; M5E85_13915 (GlgP) [UQT29772.1]
GT51 (2): M5E85_01015 [UQT30865.1]; M5E85_02520 [UQT31142.1]
GT111 (1): M5E85_08085 [UQT32195.1]
GT111+GT8 (2): M5E85_03565 [UQT31337.1]; M5E85_03555 [UQT31335.1]
GT113 (1): M5E85_14270 [UQT29840.1]
GT119 (3): M5E85_07770 [UQT32134.1]; M5E85_09185 [UQT32405.1]; M5E85_08590 [UQT32291.1]
GT125 (2): M5E85_03360 [UQT31297.1]; M5E85_14275 [UQT29841.1]
GTnc (5): M5E85_16225 (PseG) [UQT30188.1]; M5E85_03390 [UQT31303.1]; M5E85_16210 [UQT30185.1]; M5E85_03385 [UQT31302.1]; M5E85_02565 [UQT31150.1]
CE2 (1): M5E85_05175 [UQT31641.1]
CE4 (5): M5E85_09930 [UQT29028.1]; M5E85_10885 [UQT29205.1]; M5E85_12175 [UQT29455.1]; M5E85_13985 [UQT29785.1]; M5E85_11010 [UQT29230.1]
CE8 (1): M5E85_15955 [UQT30147.1]
CE9 (1): M5E85_16535 (NagA) [UQT30249.1]
CE12 (1): M5E85_08685 [UQT32310.1]
CE17 (1): M5E85_05180 [UQT31642.1]
CBM27+GH26+CBM23 (1): M5E85_00875 [UQT30838.1]
CBM34+GH13 (1): M5E85_15200 [UQT29999.1]
CBM48+GH13 (4): M5E85_10195 [UQT29079.1]; M5E85_05275 (PulA) [UQT31661.1]; M5E85_15945 [UQT30145.1]; M5E85_17930 (GlgB) [UQT30500.1]
CBM50 (6): M5E85_00745 [UQT30823.1]; M5E85_15380 [UQT30035.1]; M5E85_04535 [UQT31520.1]; M5E85_03100 [UQT31249.1]; M5E85_14875 [UQT29937.1]; M5E85_06855 [UQT31959.1]
CBM82+CBM82 (1): M5E85_06545 (fragment) [UQT31902.1]
CBM82+GH13 (1): M5E85_06550 (fragment) [UQT31903.1]
CBM86+CBM22+GH10+CBM9 (1): M5E85_18280 [UQT30569.1]